Organism: Flavobacterium psychrolimnae. Proteins placed by automatic annotation (unreviewed entries).

Sub-pathway: spermidine from putrescine
Step 1 of 1: spermidine synthase (EC 2.5.1.16). Genes: speE (DR980_12190, A0A366B0L9)
  S-adenosyl 3-(methylsulfanyl)propylamine + putrescine = S-methyl-5'-thioadenosine + spermidine + H(+) [RHEA:12721]

Pathway: spermidine biosynthesis (amine and polyamine biosynthesis) in Flavobacterium psychrolimnae.
